# Cysteine and methionine metabolism - Falco rusticolus (gyrfalcon)
KEGG pathway frs00270
Organism: Falco rusticolus (gyrfalcon) (Eukaryotes > Animals > Birds > Falconiformes)
Derived from the reference map by orthology, which does not show that the pathway is active here.
Only part of this genome's gene assignments is listed here.
Class: Metabolism > Amino acid metabolism

Methionine degradation (module M00035, complete in this genome):
Step 1: L-Methionine => S-Adenosyl-L-methionine. Orthophosphate + Diphosphate + S-Adenosyl-L-methionine <=> ATP + L-Methionine + H2O (R00177, EC 2.5.1.6). Catalysed by S-adenosylmethionine synthetase: MAT2A (119140355), 119141740, MAT2B (119152193), MAT1A (119153581).
Step 2: S-Adenosyl-L-methionine => S-Adenosyl-L-homocysteine. S-Adenosyl-L-methionine + DNA cytosine <=> S-Adenosyl-L-homocysteine + 5-Methylcytosine in DNA (R04858, EC 2.1.1.37). Catalysed by DNA (cytosine-5)-methyltransferase 3: DNMT3A (119149976).
Step 3: S-Adenosyl-L-homocysteine => L-Homocysteine. S-Adenosyl-L-homocysteine + H2O <=> Adenosine + L-Homocysteine (R00192, EC 3.13.2.1). Catalysed by adenosylhomocysteinase: AHCYL2 (119148380), 119155173, AHCYL1 (119158481).
Step 4: L-Serine + L-Homocysteine => L-Cystathionine. L-Serine + L-Homocysteine <=> L-Cystathionine + H2O (R01290, EC 4.2.1.22). Catalysed by cystathionine beta-synthase: 119143223.

Further reactions:
  S-Adenosyl-L-methionine => S-Adenosylmethioninamine. S-Adenosyl-L-methionine + H+ <=> S-Adenosylmethioninamine + CO2 (R00178, EC 4.1.1.50). Catalysed by S-adenosylmethionine decarboxylase: AMD1 (119149670).
  S-Methyl-5-thio-D-ribulose 1-phosphate => 2,3-Diketo-5-methylthiopentyl-1-phosphate. S-Methyl-5-thio-D-ribulose 1-phosphate <=> 2,3-Diketo-5-methylthiopentyl-1-phosphate + H2O (R07392, EC 4.2.1.109). Catalysed by methylthioribulose-1-phosphate dehydratase: APIP (119150884).
  2,3-Diketo-5-methylthiopentyl-1-phosphate => 1,2-Dihydroxy-5-(methylthio)pent-1-en-3-one. 2,3-Diketo-5-methylthiopentyl-1-phosphate + H2O <=> 1,2-Dihydroxy-5-(methylthio)pent-1-en-3-one + Orthophosphate (R07395, EC 3.1.3.77). Catalysed by enolase-phosphatase E1: ENOPH1 (119151399).
  1,2-Dihydroxy-5-(methylthio)pent-1-en-3-one => 4-Methylthio-2-oxobutanoic acid. 1,2-Dihydroxy-5-(methylthio)pent-1-en-3-one + Oxygen <=> 4-Methylthio-2-oxobutanoic acid + Formate (R07364, EC 1.13.11.54). Catalysed by 1,2-dihydroxy-3-keto-5-methylthiopentene dioxygenase: ADI1 (119149745).
  4-Methylthio-2-oxobutanoic acid => L-Methionine. 4-Methylthio-2-oxobutanoic acid + L-Glutamate <=> L-Methionine + 2-Oxoglutarate (R07396, EC 2.6.1.5). Catalysed by tyrosine aminotransferase: TAT (119157596).
  L-Cystathionine => L-Homocysteine. L-Cystathionine + H2O <=> L-Homocysteine + Ammonia + Pyruvate (R01286, EC 4.4.1.13). Catalysed by kynurenine---oxoglutarate transaminase / cysteine-S-conjugate beta-lyase / glutamine---phenylpyruvate transaminase: KYAT1 (119154040), KYAT3 (119155373).
  4-Methylthio-2-oxobutanoic acid => L-Methionine. L-Methionine + H2O + Oxygen <=> 4-Methylthio-2-oxobutanoic acid + Ammonia + Hydrogen peroxide (R00648, EC 1.4.3.2). Catalysed by L-amino-acid oxidase: IL4I1 (119140585).
  S-Adenosyl-L-methionine => S-Adenosyl-L-homocysteine. S-Adenosyl-L-methionine + Glycine <=> S-Adenosyl-L-homocysteine + Sarcosine (R00367, EC 2.1.1.20). Catalysed by glycine N-methyltransferase: GNMT (119155957).
  S-Adenosylmethioninamine => 5'-Methylthioadenosine. S-Adenosylmethioninamine + Spermidine <=> 5'-Methylthioadenosine + Spermine (R02869, EC 2.5.1.22). Catalysed by spermine synthase: SMS (119143192).
  1,2-Dihydroxy-5-(methylthio)pent-1-en-3-one => 3-(Methylthio)propanoate. 1,2-Dihydroxy-5-(methylthio)pent-1-en-3-one + Oxygen <=> 3-(Methylthio)propanoate + Formate + CO (R07363, EC 1.13.11.53). Catalysed by 1,2-dihydroxy-3-keto-5-methylthiopentene dioxygenase: ADI1.
  (S)-2-Aminobutanoate => gamma-L-Glutamyl-L-2-aminobutyrate. ATP + L-Glutamate + (S)-2-Aminobutanoate <=> ADP + Orthophosphate + gamma-L-Glutamyl-L-2-aminobutyrate (R10993, EC 6.3.2.2). Catalysed by glutamate---cysteine ligase catalytic subunit: GCLC (119149728); glutamate---cysteine ligase regulatory subunit: GCLM (119155339).
  gamma-L-Glutamyl-L-2-aminobutyrate => Ophthalmate. ATP + gamma-L-Glutamyl-L-2-aminobutyrate + Glycine <=> ADP + Orthophosphate + Ophthalmate (R10994, EC 6.3.2.3). Catalysed by glutathione synthase: GSS (119155022).
  2-Oxobutanoate <=> (S)-2-Aminobutanoate. L-Alanine + 2-Oxobutanoate <=> Pyruvate + (S)-2-Aminobutanoate (R10992, EC 2.6.1.44). Catalysed by alanine-glyoxylate transaminase / (R)-3-amino-2-methylpropionate-pyruvate transaminase: AGXT2 (119141097).
  L-Cysteine <=> Pyruvate. L-Cysteine + H2O <=> Hydrogen sulfide + Pyruvate + Ammonia (R00782, EC 4.4.1.13). Catalysed by kynurenine---oxoglutarate transaminase / cysteine-S-conjugate beta-lyase / glutamine---phenylpyruvate transaminase: KYAT1, KYAT3.
  3-Sulfino-L-alanine => 3-Sulfinylpyruvate. 3-Sulfino-L-alanine + 2-Oxoglutarate <=> 3-Sulfinylpyruvate + L-Glutamate (R02619, EC 2.6.1.1). Catalysed by aspartate aminotransferase, mitochondrial: GOT2 (119157735).
  L-Cysteine <=> Mercaptopyruvate. L-Cysteine + 2-Oxoglutarate <=> Mercaptopyruvate + L-Glutamate (R00895, EC 2.6.1.3). Catalysed by cysteine transaminase: CISD1 (119153444).
  Mercaptopyruvate => 3-Mercaptolactate. 3-Mercaptolactate + NAD+ <=> Mercaptopyruvate + NADH + H+ (R03104, EC 1.1.1.27). Catalysed by L-lactate dehydrogenase: LDHB (119148229), 119154635.
  L-Cysteine <=> Mercaptopyruvate. L-Cysteine + 2-Oxoglutarate <=> Mercaptopyruvate + Glutamate (R00896, EC 2.6.1.1). Catalysed by aspartate aminotransferase, mitochondrial: GOT2.
  L-Cysteate <=> 3-Sulfopyruvate. L-Cysteate + 2-Oxoglutarate <=> 3-Sulfopyruvate + L-Glutamate (R02433, EC 2.6.1.1). Catalysed by aspartate aminotransferase, mitochondrial: GOT2.
  L-Cystine => Thiocysteine. L-Cystine + H2O <=> Pyruvate + Ammonia + Thiocysteine (R02408, EC 4.4.1.13). Catalysed by kynurenine---oxoglutarate transaminase / cysteine-S-conjugate beta-lyase / glutamine---phenylpyruvate transaminase: KYAT1, KYAT3.
  O-Phospho-L-serine <=> 3-Phosphonooxypyruvate. O-Phospho-L-serine + 2-Oxoglutarate <=> 3-Phosphonooxypyruvate + L-Glutamate (R04173, EC 2.6.1.52). Catalysed by phosphoserine aminotransferase: PSAT1 (119141202).
  (2R)-3-Sulfolactate <=> 3-Sulfopyruvate. (2R)-3-Sulfolactate + NAD+ <=> 3-Sulfopyruvate + NADH + H+ (R07136, EC 1.1.1.37). Catalysed by malate dehydrogenase: MDH1 (119149898); malate dehydrogenase: MDH2 (119142260).

Modules complete in this genome:
  Methionine degradation (M00035)
